Pathway: Naphthalene degradation - Actinoplanes sichuanensis
KEGG pathway asic00626
Organism: Actinoplanes sichuanensis (Prokaryotes > Bacteria > Actinomycetota > Actinoplanes)
Genes are placed on KEGG's reference pathway by orthology. The organism may not use every step.
Class: Metabolism > Xenobiotics biodegradation and metabolism

Reactions
* 1-Hydroxymethylnaphthalene => 1-Naphthaldehyde. 1-Hydroxymethylnaphthalene + NAD+ <=> 1-Naphthaldehyde + NADH + H+ (R06917, EC 1.1.1.1). Catalysed by alcohol dehydrogenase: Q0Z83_019390; S-(hydroxymethyl)glutathione dehydrogenase / alcohol dehydrogenase: Q0Z83_095940, Q0Z83_064930; acetaldehyde dehydrogenase / alcohol dehydrogenase: adhE (Q0Z83_080730); alcohol dehydrogenase, propanol-preferring: adhP (Q0Z83_041470), Q0Z83_065150.
* (2-Naphthyl)methanol => 2-Naphthaldehyde. (2-Naphthyl)methanol + NAD+ <=> 2-Naphthaldehyde + NADH + H+ (R06927, EC 1.1.1.1). Catalysed by alcohol dehydrogenase: Q0Z83_019390; S-(hydroxymethyl)glutathione dehydrogenase / alcohol dehydrogenase: Q0Z83_095940, Q0Z83_064930; acetaldehyde dehydrogenase / alcohol dehydrogenase: adhE; alcohol dehydrogenase, propanol-preferring: adhP, Q0Z83_065150.
